Organism: Pollutimonas harenae. Proteins placed by automatic annotation (unreviewed entries).

Sub-pathway: 2-amino-4-hydroxy-6-hydroxymethyl-7,8-dihydropteridine diphosphate from 7,8-dihydroneopterin triphosphate
Step 3 of 4: dihydroneopterin aldolase (EC 4.1.2.25). Genes: folB (H0A62_05435, A0A853GZ58)
  7,8-dihydroneopterin = 6-hydroxymethyl-7,8-dihydropterin + glycolaldehyde [RHEA:10540]

Sub-pathway: 7,8-dihydrofolate from 2-amino-4-hydroxy-6-hydroxymethyl-7,8-dihydropteridine diphosphate and 4-aminobenzoate
Step 2 of 2: tetrahydrofolate synthase (EC 6.3.2.17); dihydrofolate synthase (EC 6.3.2.12). Genes: folC (H0A62_10755, A0A853H7N3)
  (6S)-5,6,7,8-tetrahydrofolyl-(gamma-L-Glu)(n) + L-glutamate + ATP = (6S)-5,6,7,8-tetrahydrofolyl-(gamma-L-Glu)(n+1) + ADP + phosphate + H(+) [RHEA:10580]
  7,8-dihydropteroate + L-glutamate + ATP = 7,8-dihydrofolate + ADP + phosphate + H(+) [RHEA:23584]
  10-formyltetrahydrofolyl-(gamma-L-Glu)(n) + L-glutamate + ATP = 10-formyltetrahydrofolyl-(gamma-L-Glu)(n+1) + ADP + phosphate + H(+) [RHEA:51904]
  (6R)-5,10-methylenetetrahydrofolyl-(gamma-L-Glu)(n) + L-glutamate + ATP = (6R)-5,10-methylenetetrahydrofolyl-(gamma-L-Glu)(n+1) + ADP + phosphate + H(+) [RHEA:51912]

Sub-pathway: 5,6,7,8-tetrahydrofolate from 7,8-dihydrofolate
Step 1 of 1: dihydrofolate reductase (EC 1.5.1.3). Genes: H0A62_15005 (A0A853GX32)
  (6S)-5,6,7,8-tetrahydrofolate + NADP(+) = 7,8-dihydrofolate + NADPH + H(+) [RHEA:15009]

Not placed at a step:
Other members. Genes: folK (H0A62_11870, A0A853H8C0)

Pathway: tetrahydrofolate biosynthesis (cofactor biosynthesis) in Pollutimonas harenae.
